Arginine biosynthesis - Spiroplasma gladiatoris
KEGG pathway sgq00220
Organism: Spiroplasma gladiatoris (Prokaryotes > Bacteria > Mycoplasmatota > Spiroplasma)
Derived from the reference map by orthology, which does not show that the pathway is active here.
Only part of this genome's gene assignments is listed here.
Class: Metabolism > Amino acid metabolism

Reactions:
* L-Glutamine => Carbamoyl phosphate. 2 ATP + L-Glutamine + HCO3- + H2O <=> 2 ADP + Orthophosphate + L-Glutamate + Carbamoyl phosphate (R00575, EC 6.3.5.5). Catalysed by carbamoyl-phosphate synthase large subunit: carB (SGLAD_v1c05860); carbamoyl-phosphate synthase small subunit: carA (SGLAD_v1c05870).
* L-Glutamine => Ammonia. L-Glutamine + H2O <=> L-Glutamate + Ammonia (R00256, EC 6.3.5.5). Catalysed by carbamoyl-phosphate synthase large subunit: carB; carbamoyl-phosphate synthase small subunit: carA.
